Menaquinone biosynthesis in Alteromonas macleodii ATCC 27126

Genome GCF_000172635.2 (Gammaproteobacteria); 5 of 12 orthologous groups present.

- MenH, 2-succinyl-6-hydroxy-2,4-cyclohexadiene-1-carboxylate synthase (COG0596; EC 4.2.99.20): MASE_RS01135 (WP_014947927.1, 234 aa), MASE_RS07575 (WP_014949151.1, 270 aa), MASE_RS07995 (WP_014949229.1, 304 aa), MASE_RS08015 (WP_232362832.1, 292 aa), MASE_RS10590 (WP_014949738.1, 259 aa), MASE_RS11425 (WP_014949903.1, 287 aa), MASE_RS11955 (WP_014950006.1, 279 aa), MASE_RS12880 (WP_014950179.1, 303 aa), MASE_RS15320 (WP_014950648.1, 239 aa), MASE_RS16090 (WP_014950777.1, 282 aa), MASE_RS17235 (WP_014950984.1, 325 aa), MASE_RS18275 (WP_014951186.1, 309 aa), MASE_RS19215 (WP_014951366.1, 269 aa)
  5-enolpyruvoyl-6-hydroxy-2-succinyl-cyclohex-3-ene-1-carboxylate = (1R,6R)-6-hydroxy-2-succinyl-cyclohexa-2,4-diene-1-carboxylate + pyruvate
- MenE/FadK, O-succinylbenzoic acid-CoA ligase (COG0318; EC 6.2.1.26): MASE_RS03070 (WP_014948293.1, 522 aa), MASE_RS09360 (WP_014949497.1, 579 aa), MASE_RS09720 (WP_014949569.1, 434 aa), MASE_RS11950 (WP_014950005.1, 550 aa)
  2-succinylbenzoate + ATP + CoA = 2-succinylbenzoyl-CoA + AMP + diphosphate
- FadM, 1,4-dihydroxy-2-naphthoyl-CoA hydrolase (COG0824; EC 3.1.2.28): MASE_RS00830 (WP_014947865.1, 139 aa), MASE_RS06030 (WP_014948865.1, 132 aa), MASE_RS11825 (WP_014949980.1, 149 aa), MASE_RS19530 (WP_014951416.1, 145 aa)
  1,4-dihydroxy-2-naphthoyl-CoA + H2O = 1,4-dihydroxy-2-naphthoate + CoA + H(+)
- Add, 6-amino-6-deoxyfutalosine deaminase (COG1816; EC 3.5.4.40): MASE_RS07180 (WP_014949077.1, 332 aa), MASE_RS07220 (WP_014949085.1, 492 aa), MASE_RS13635 (WP_014950328.1, 331 aa), MASE_RS14600 (WP_014950509.1, 337 aa)
  6-amino-6-deoxyfutalosine + H2O + H(+) = futalosine + NH4(+)
- MtnN, Futalosine hydrolase (COG0775; EC 3.2.2.26): MASE_RS11190 (WP_014949856.1, 302 aa), MASE_RS14795 (WP_014950548.1, 233 aa), MASE_RS18325 (WP_014951196.1, 336 aa)
  futalosine + H2O = dehypoxanthine futalosine + hypoxanthine
Not found in this genome: MenF (COG1169), MenD (COG1165), MenC (COG1441), MenB (COG0447), MenA (COG1575), MqnA (COG1427), MqnD (COG2107)
